Ubiquinone biosynthesis in Cryptococcus deneoformans JEC21

Class: Cofactor biosynthesis. Proteins placed by automatic annotation (unreviewed entries).

Member: 2-methoxy-6-polyprenyl-1,4-benzoquinol methylase (EC 2.1.1.201). Genes: COQ5 (CNA01250, Q5KPX1)
  a 2-methoxy-6-(all-trans-polyprenyl)benzene-1,4-diol + S-adenosyl-L-methionine = a 5-methoxy-2-methyl-3-(all-trans-polyprenyl)benzene-1,4-diol + S-adenosyl-L-homocysteine + H(+) [RHEA:28286]
Member: 3-demethylubiquinol 3-O-methyltransferase (EC 2.1.1.64); polyprenyldihydroxybenzoate methyltransferase (EC 2.1.1.114). Genes: COQ3 (CNK00940, Q5K9S4)
  a 3-demethylubiquinol + S-adenosyl-L-methionine = a ubiquinol + S-adenosyl-L-homocysteine + H(+) [RHEA:44380]
  a 3-demethylubiquinone + S-adenosyl-L-methionine = a ubiquinone + S-adenosyl-L-homocysteine [RHEA:81215]
  a 3,4-dihydroxy-5-(all-trans-polyprenyl)benzoate + S-adenosyl-L-methionine = a 4-hydroxy-3-methoxy-5-(all-trans-polyprenyl)benzoate + S-adenosyl-L-homocysteine + H(+) [RHEA:44452]
Member: 4-hydroxybenzoate polyprenyltransferase (EC 2.5.1.39). Genes: CNC01780 (Q5KKU8)
  an all-trans-polyprenyl diphosphate + 4-hydroxybenzoate = a 4-hydroxy-3-(all-trans-polyprenyl)benzoate + diphosphate [RHEA:44504]
Member: 3-demethoxyubiquinol 3-hydroxylase (EC 1.14.99.60). Genes: COQ7 (CND01210, Q5KIZ4)
  a 5-methoxy-2-methyl-3-(all-trans-polyprenyl)benzene-1,4-diol + AH2 + O2 = a 3-demethylubiquinol + A + H2O [RHEA:50908]
Member: 4-hydroxy-3-polyprenylbenzoate 5-hydroxylase (EC 1.14.15.45); 2-methoxy-6-polyprenylphenol 4-hydroxylase (EC 1.14.15.46). Genes: COQ6 (CNI04030, Q5KB25)
  a 4-hydroxy-3-(all-trans-polyprenyl)benzoate + 2 reduced [2Fe-2S]-[ferredoxin] + O2 + 2 H(+) = a 3,4-dihydroxy-5-(all-trans-polyprenyl)benzoate + 2 oxidized [2Fe-2S]-[ferredoxin] + H2O [RHEA:81195]
  a 2-methoxy-6-(all-trans-polyprenyl)phenol + 2 reduced [2Fe-2S]-[ferredoxin] + O2 + 2 H(+) = a 2-methoxy-6-(all-trans-polyprenyl)benzene-1,4-diol + 2 oxidized [2Fe-2S]-[ferredoxin] + H2O [RHEA:81183]
